A KEGG organism pathway
Organism: Glutamicibacter mishrai (Prokaryotes > Bacteria > Actinomycetota > Glutamicibacter)
Projected from a reference pathway through KEGG orthologs, so not all of it need apply to this organism.
Only part of this genome's gene assignments is listed here.

[Reaction sequence 1]
(1) Pyruvate => (S)-2-Acetolactate. (S)-2-Acetolactate + CO2 <=> 2 Pyruvate (R00226, EC 2.2.1.6). Catalysed by acetolactate synthase I/II/III large subunit: NMP99_01465, NMP99_03585, NMP99_07300; acetolactate synthase I/III small subunit: ilvN (NMP99_07305).
(2) (S)-2-Acetolactate <=> 3-Hydroxy-3-methyl-2-oxobutanoic acid (R05071, EC 1.1.1.86). Catalysed by ketol-acid reductoisomerase: ilvC (NMP99_07310).
(3) 3-Hydroxy-3-methyl-2-oxobutanoic acid <=> (R)-2,3-Dihydroxy-3-methylbutanoate. (R)-2,3-Dihydroxy-3-methylbutanoate + NADP+ <=> 3-Hydroxy-3-methyl-2-oxobutanoic acid + NADPH + H+ (R04440, EC 1.1.1.86). Catalysed by ketol-acid reductoisomerase: ilvC.
- Alternative to steps 2-3: (S)-2-Acetolactate => (R)-2,3-Dihydroxy-3-methylbutanoate. (R)-2,3-Dihydroxy-3-methylbutanoate + NADP+ <=> (S)-2-Acetolactate + NADPH + H+ (R04439, EC 1.1.1.86). Catalysed by ketol-acid reductoisomerase: ilvC.
(4) (R)-2,3-Dihydroxy-3-methylbutanoate => 3-Methyl-2-oxobutanoic acid. (R)-2,3-Dihydroxy-3-methylbutanoate <=> 3-Methyl-2-oxobutanoic acid + H2O (R04441, EC 4.2.1.9). Catalysed by dihydroxy-acid dehydratase: ilvD (NMP99_07050), ilvD (NMP99_07295).
(5) 3-Methyl-2-oxobutanoic acid => L-Valine. L-Valine + 2-Oxoglutarate <=> 3-Methyl-2-oxobutanoic acid + L-Glutamate (R01214, EC 2.6.1.42). Catalysed by branched-chain amino acid aminotransferase: NMP99_07410.
(6) New starting compound: 2-Oxobutanoate => (S)-2-Aceto-2-hydroxybutanoate. Pyruvate + 2-Oxobutanoate <=> (S)-2-Aceto-2-hydroxybutanoate + CO2 (R08648, EC 2.2.1.6). Catalysed by acetolactate synthase I/II/III large subunit: NMP99_01465, NMP99_03585, NMP99_07300; acetolactate synthase I/III small subunit: ilvN.
(7) (S)-2-Aceto-2-hydroxybutanoate <=> (R)-3-Hydroxy-3-methyl-2-oxopentanoate (R05069, EC 1.1.1.86). Catalysed by ketol-acid reductoisomerase: ilvC.
(8) (R)-3-Hydroxy-3-methyl-2-oxopentanoate <=> (R)-2,3-Dihydroxy-3-methylpentanoate. (R)-2,3-Dihydroxy-3-methylpentanoate + NADP+ <=> (R)-3-Hydroxy-3-methyl-2-oxopentanoate + NADPH + H+ (R05068, EC 1.1.1.86). Catalysed by ketol-acid reductoisomerase: ilvC.
(9) (R)-2,3-Dihydroxy-3-methylpentanoate => (S)-3-Methyl-2-oxopentanoic acid. (R)-2,3-Dihydroxy-3-methylpentanoate <=> (S)-3-Methyl-2-oxopentanoic acid + H2O (R05070, EC 4.2.1.9). Catalysed by dihydroxy-acid dehydratase: ilvD.
(10) (S)-3-Methyl-2-oxopentanoic acid => L-Isoleucine. L-Isoleucine + 2-Oxoglutarate <=> (S)-3-Methyl-2-oxopentanoic acid + L-Glutamate (R02199, EC 2.6.1.42). Catalysed by branched-chain amino acid aminotransferase: NMP99_07410.

[Reaction sequence 2]
(1) 3-Methyl-2-oxobutanoic acid + Acetyl-CoA => alpha-Isopropylmalate. alpha-Isopropylmalate + CoA <=> Acetyl-CoA + 3-Methyl-2-oxobutanoic acid + H2O (R01213, EC 2.3.3.13). Catalysed by 2-isopropylmalate synthase: leuA (NMP99_08660).
(2) alpha-Isopropylmalate <=> (2R,3S)-3-Isopropylmalate. alpha-Isopropylmalate <=> 2-Isopropylmaleate + H2O (R03968, EC 4.2.1.33). Catalysed by 3-isopropylmalate/(R)-2-methylmalate dehydratase large subunit: leuC (NMP99_07460); 3-isopropylmalate/(R)-2-methylmalate dehydratase small subunit: leuD (NMP99_07465). Then: (2R,3S)-3-Isopropylmalate <=> 2-Isopropylmaleate + H2O (R04001, EC 4.2.1.33). Catalysed by 3-isopropylmalate/(R)-2-methylmalate dehydratase large subunit: leuC; 3-isopropylmalate/(R)-2-methylmalate dehydratase small subunit: leuD.
(3) (2R,3S)-3-Isopropylmalate => 4-Methyl-2-oxopentanoate. (2R,3S)-3-Isopropylmalate + NAD+ <=> (2S)-2-Isopropyl-3-oxosuccinate + NADH + H+ (R04426, EC 1.1.1.85). Catalysed by 3-isopropylmalate dehydrogenase: NMP99_07405, NMP99_15085. Then: 4-Methyl-2-oxopentanoate + CO2 <=> (2S)-2-Isopropyl-3-oxosuccinate (R01652). Non-enzymatic.

[Reaction sequence 3 (genes listed for only part of it)]
(1) Pyruvate => (R)-2-Methylmalate. Reaction R07399.
(2) (R)-2-Methylmalate => 2-Methylmaleate. (R)-2-Methylmalate <=> 2-Methylmaleate + H2O (R03896, EC 4.2.1.35). Catalysed by 3-isopropylmalate/(R)-2-methylmalate dehydratase large subunit: leuC; 3-isopropylmalate/(R)-2-methylmalate dehydratase small subunit: leuD.
(3) 2-Methylmaleate => D-erythro-3-Methylmalate. 2-Methylmaleate + H2O <=> D-erythro-3-Methylmalate (R03898, EC 4.2.1.35). Catalysed by 3-isopropylmalate/(R)-2-methylmalate dehydratase large subunit: leuC; 3-isopropylmalate/(R)-2-methylmalate dehydratase small subunit: leuD.
(4) D-erythro-3-Methylmalate => 2-Oxobutanoate. 2-Oxobutanoate + CO2 + NADH + H+ <=> D-erythro-3-Methylmalate + NAD+ (R00994, EC 1.1.1.85). Catalysed by 3-isopropylmalate dehydrogenase: NMP99_07405, NMP99_15085.

[Further reactions]
- L-Threonine => 2-Oxobutanoate. L-Threonine <=> 2-Oxobutanoate + Ammonia (R00996, EC 4.3.1.19). Catalysed by threonine dehydratase: ilvA (NMP99_04370).
- 3-Methyl-2-oxobutanoic acid <=> L-Valine. L-Valine + Pyruvate <=> 3-Methyl-2-oxobutanoic acid + L-Alanine (R01215, EC 2.6.1.66). Catalysed by alanine-synthesizing transaminase: NMP99_11620.
- L-Leucine <=> 4-Methyl-2-oxopentanoate. L-Leucine + 2-Oxoglutarate <=> 4-Methyl-2-oxopentanoate + L-Glutamate (R01090, EC 2.6.1.42). Catalysed by branched-chain amino acid aminotransferase: NMP99_07410.

The pathway described above: Valine, leucine and isoleucine biosynthesis - Glutamicibacter mishrai
KEGG pathway gmi00290
Class: Metabolism > Amino acid metabolism

[Modules complete in this genome]
- Valine/isoleucine biosynthesis, pyruvate => valine / 2-oxobutanoate => isoleucine (M00019)
- Isoleucine biosynthesis, threonine => 2-oxobutanoate => isoleucine (M00570)
- Leucine biosynthesis, 2-oxoisovalerate => 2-oxoisocaproate (M00432)
